Organism: Arachis hypogaea

Inferred computationally, by protein orthology, from the curated rice pathway; names of forms and residue numbers follow that pathway's proteins.

Steps in order:

Step 1: CDP-DAG synthesis
Inputs: CTP [cytosol] + PA [cytosol]
Outputs: CDP-DAG [endoplasmic reticulum membrane] + PPi [cytosol]
Catalysed by: Homologues of phosphatidate cytidylyltransferase [endoplasmic reticulum membrane], phosphatidate cytidylyltransferase activity (EC 2.7.7.41)
Where:
  PA = phosphatidate(2-)
  CDP-DAG = CDP-diacylglycerol(2-)
  Homologues of phosphatidate cytidylyltransferase = any of arahy.Tifrunner.gnm2.ann2.Ah14g068300, arahy.Tifrunner.gnm2.ann2.Ah04g053800, arahy.Tifrunner.gnm2.ann2.Ah17g029400, LOC112795988, LOC112701911, arahy.Tifrunner.gnm2.ann2.Ah04g055300, arahy.Tifrunner.gnm2.ann2.Ah04g055500, LOC112795983, arahy.Tifrunner.gnm2.ann2.Ah04g054000
Follows, from another pathway: Synthesis of phosphatidic acid
Next: step 2
Leads on, in another pathway, to: Synthesis of phosphatidylserine

Step 2: CDP-diacylglycerol+glycerol-3-phosphate-->phosphatidylglycerol phosphate+CMP
Inputs: CDP-DAG [mitochondrial inner membrane] + G3P [mitochondrial matrix]
Outputs: CMP [mitochondrial matrix] + Phosphatidylglycerol phosphate [mitochondrial inner membrane]
Catalysed by: Homologues of CDP-diacylglycerol-glycerol-3-phosphate 3-phosphatidyltransferase [mitochondrial inner membrane], CDP-diacylglycerol-glycerol-3-phosphate 3-phosphatidyltransferase activity (EC 2.7.8.5)
Where:
  G3P = sn-glycerol 3-phosphate(2-)
  CMP = cytidine 5'-monophosphate(2-)
  Homologues of CDP-diacylglycerol-glycerol-3-phosphate 3-phosphatidyltransferase = any of LOC112723257, LOC112722935
Next: step 3

Step 3: phosphatidylglycerol-phosphate+H2O-->phosphatidyl-glycerol+phosphate
Inputs: H2O [mitochondrial matrix] + Phosphatidylglycerol phosphate [mitochondrial inner membrane]
Outputs: Pi [mitochondrial matrix] + L-1-phosphatidyl-glycerol [mitochondrial inner membrane]
Catalysed by: Homologues of Phosphatidylglycerophosphatase [mitochondrial matrix], phosphatidylglycerophosphatase activity (EC 3.1.3.27)
Where:
  L-1-phosphatidyl-glycerol = an L-1-phosphatidyl-glycerol
  Homologues of Phosphatidylglycerophosphatase = any of Phosphatidylglycerophosphatase (LOC112802532), Phosphatidylglycerophosphatase (LOC112750731)
Next: step 4

Step 4: phosphatidyl-glycerol+CDP-diacylglycerol-->Cardiolipin+CMP
Inputs: L-1-phosphatidyl-glycerol [mitochondrial inner membrane] + CDP-DAG [mitochondrial inner membrane]
Outputs: cardiolipin [mitochondrial inner membrane] + CMP [mitochondrial matrix]
Catalysed by: Homologues of cardiolipin synthase [mitochondrial inner membrane], cardiolipin synthase activity (EC 2.7.8)
Where:
  Homologues of cardiolipin synthase = any of LOC112712360, LOC112777067

Genes (15): LOC112701911, LOC112712360, LOC112722935, LOC112723257, LOC112750731, LOC112777067, LOC112795983, LOC112795988, LOC112802532, arahy.Tifrunner.gnm2.ann2.Ah04g053800, arahy.Tifrunner.gnm2.ann2.Ah04g054000, arahy.Tifrunner.gnm2.ann2.Ah04g055300, arahy.Tifrunner.gnm2.ann2.Ah04g055500, arahy.Tifrunner.gnm2.ann2.Ah14g068300, arahy.Tifrunner.gnm2.ann2.Ah17g029400

These steps make up the pathway: Cardiolipin biosynthesis
Plant Reactome R-AHY-1119260; GO: cardiolipin biosynthetic process (GO:0032049)

Parent pathway: Fatty acid and lipid metabolism